# Solute transport > carrier-mediated transport > CDF superfamily > CaCA family > cation:calcium cation exchanger (CCX)

Organism: Eucalyptus grandis
Source: MapMan bin assignment (PLAZA 5.0)

Genes assigned to this bin (6):
- LOC104443324 (cation/calcium exchanger 2)
- Eucgr.L03542
- LOC104450941 (cation/calcium exchanger 5)
- LOC104428538 (cation/calcium exchanger 4)
- LOC104436404 (cation/calcium exchanger 4)
- LOC104443315 (cation/calcium exchanger 1)

Identifier: 24.2.9.1.2
Parent bin: Solute transport > carrier-mediated transport > CDF superfamily > CaCA family
